MapMan bin: RNA processing > organelle machinery > RNA modification > C-to-U RNA editing > RNA editing factor (OZ)
Species: Salvia bowleyana
Database: MapMan bin assignment (PLAZA 5.0)
Identifier: 16.11.3.3.3
Parent bin: RNA processing > organelle machinery > RNA modification > C-to-U RNA editing

Genes assigned to this bin (1):
- SalBow1G7395
